Biotin metabolism - Sanguibacter keddieii
KEGG pathway ske00780
Organism: Sanguibacter keddieii (Prokaryotes > Bacteria > Actinomycetota > Sanguibacter)
Derived from the reference map by orthology, which does not show that the pathway is active here.
Class: Metabolism > Metabolism of cofactors and vitamins

## Reactions
* Malonyl-[acp] methyl ester => 3-Ketoglutaryl-[acp] methyl ester. Malonyl-[acp] methyl ester + Malonyl-[acyl-carrier protein] <=> 3-Ketoglutaryl-[acp] methyl ester + CO2 + Acyl-carrier protein (R10115, EC 2.3.1.179). Catalysed by 3-oxoacyl-[acyl-carrier-protein] synthase II: Sked_14080.
* 3-Ketoglutaryl-[acp] methyl ester => 3-Hydroxyglutaryl-[acp] methyl ester. 3-Ketoglutaryl-[acp] methyl ester + NADPH + H+ <=> 3-Hydroxyglutaryl-[acp] methyl ester + NADP+ (R10116, EC 1.1.1.100). Catalysed by 3-oxoacyl-[acyl-carrier protein] reductase: Sked_34960, Sked_34370.
* Glutaryl-[acp] methyl ester => 3-Ketopimeloyl-[acp] methyl ester. Glutaryl-[acp] methyl ester + Malonyl-[acyl-carrier protein] <=> 3-Ketopimeloyl-[acp] methyl ester + CO2 + Acyl-carrier protein (R10119, EC 2.3.1.179). Catalysed by 3-oxoacyl-[acyl-carrier-protein] synthase II: Sked_14080.
* 3-Ketopimeloyl-[acp] methyl ester => 3-Hydroxypimeloyl-[acp] methyl ester. 3-Ketopimeloyl-[acp] methyl ester + NADPH + H+ <=> 3-Hydroxypimeloyl-[acp] methyl ester + NADP+ (R10120, EC 1.1.1.100). Catalysed by 3-oxoacyl-[acyl-carrier protein] reductase: Sked_34960, Sked_34370.
* Biotin => Biotinyl-5'-AMP. ATP + Biotin <=> Diphosphate + Biotinyl-5'-AMP (R01074, EC 6.3.4.15). Catalysed by BirA family transcriptional regulator, biotin operon repressor / biotin---[acetyl-CoA-carboxylase] ligase: Sked_25430.
* Biotinyl-5'-AMP => Holo-[carboxylase]. Biotinyl-5'-AMP + Apo-[carboxylase] <=> AMP + Holo-[carboxylase] (R05145, EC 6.3.4.15). Catalysed by BirA family transcriptional regulator, biotin operon repressor / biotin---[acetyl-CoA-carboxylase] ligase: Sked_25430.
